Organism: Nanobdella aerobiophila, genome GCF_023169545.1 (Other_Archaea); 2 of 12 orthologous groups of one pathway present.

- CpaF, Flp/Tad pilus assembly ATPase CpaF/TadA (COG4962): MJ2HA_RS02530 (WP_258392979.1, 747 aa)
- TadC, Flp/Tad pilus assembly platform protein TadC (COG2064): MJ2HA_RS03015 (WP_258393070.1, 263 aa), MJ2HA_RS03605 (WP_258393182.1, 272 aa)
Not found in this genome: CpaA (COG4960), CpaB (COG3745), CpaC (COG4964), CpaE (COG4963), Flp (COG3847), RcpB (COG6008), TadB (COG4965), TadD (COG5010), TadE (COG4961), TadF (COG6007)

Pathway or system: Flp/Tad pili.
